Organism: Pseudochrobactrum algeriensis, genome GCF_018436245.1 (Alphaproteobacteria); 7 of 9 orthologous groups of one pathway present.

- NadB, Aspartate oxidase (COG0029; EC 1.4.3.16): KHQ09_RS06690 (WP_213597218.1, 521 aa)
  L-aspartate + O2 = iminosuccinate + H2O2
- NadA, Quinolinate synthase (COG0379; EC 2.5.1.72): KHQ09_RS06685 (WP_213597216.1, 358 aa)
  iminosuccinate + dihydroxyacetone phosphate = quinolinate + phosphate + 2 H2O + H(+)
- NadC, Nicotinate-nucleotide pyrophosphorylase (COG0157; EC 2.4.2.19): KHQ09_RS06695 (WP_213597220.1, 287 aa)
  nicotinate beta-D-ribonucleotide + CO2 + diphosphate = quinolinate + 5-phospho-alpha-D-ribose 1-diphosphate + 2 H(+)
- PncB, Nicotinate phosphoribosyltransferase (COG1488; EC 6.3.4.21): KHQ09_RS02705 (WP_075654053.1, 434 aa)
  5-phospho-alpha-D-ribose 1-diphosphate + nicotinate + ATP + H2O = nicotinate beta-D-ribonucleotide + ADP + phosphate + diphosphate
- NadD, Nicotinate mononucleotide adenylyltransferase (COG1057; EC 2.7.7.18): KHQ09_RS15790 (WP_238481752.1, 196 aa)
  nicotinate beta-D-ribonucleotide + ATP + H(+) = deamido-NAD(+) + diphosphate
- NadE, NAD+ synthase (COG0171; EC 6.3.1.5): KHQ09_RS08170 (WP_213597576.1, 560 aa), KHQ09_RS14685 (WP_213599030.1, 330 aa)
  deamido-NAD(+) + NH4(+) + ATP = AMP + diphosphate + NAD(+) + H(+)
- PncC, Nicotinamide mononucleotide deamidase (COG1546; EC 3.5.1.42): KHQ09_RS08640 (WP_213597692.1, 164 aa)
  beta-nicotinamide D-ribonucleotide + H2O = nicotinate beta-D-ribonucleotide + NH4(+)
Not found in this genome: NadR (COG1056), NadR3 (COG3172)

Pathway or system: NAD biosynthesis.
